Organism: Psychrobacillus glaciei. Proteins placed by automatic annotation (unreviewed entries).

Sub-pathway: (R)-pantoate from 3-methyl-2-oxobutanoate
Step 1 of 2: 3-methyl-2-oxobutanoate hydroxymethyltransferase (EC 2.1.2.11). Genes: panB (PB01_07715, A0A5J6SRD9)
  (6R)-5,10-methylene-5,6,7,8-tetrahydrofolate + 3-methyl-2-oxobutanoate + H2O = 2-dehydropantoate + (6S)-5,6,7,8-tetrahydrofolate [RHEA:11824]
Step 2 of 2: 2-dehydropantoate 2-reductase (EC 1.1.1.169). Genes: PB01_04350 (A0A5J6SK77), PB01_05775 (A0A5J6SKV5)
  (R)-pantoate + NADP(+) = 2-dehydropantoate + NADPH + H(+) [RHEA:16233]

Sub-pathway: beta-alanine from L-aspartate
Step 1 of 1: aspartate 1-decarboxylase (EC 4.1.1.11). Genes: panD (PB01_07725, A0A5J6SLR6)
  L-aspartate + H(+) = beta-alanine + CO2 [RHEA:19497]

Sub-pathway: (R)-pantothenate from (R)-pantoate and beta-alanine
Step 1 of 1: pantoate--beta-alanine ligase (AMP-forming) (EC 6.3.2.1). Genes: panC (PB01_07720, A0A5J6SLI6)
  (R)-pantoate + beta-alanine + ATP = (R)-pantothenate + AMP + diphosphate + H(+) [RHEA:10912]

Pathway: (R)-pantothenate biosynthesis (cofactor biosynthesis) in Psychrobacillus glaciei.
